FAD biosynthesis in Salegentibacter holothuriorum

Class: Cofactor biosynthesis. Proteins placed by automatic annotation (unreviewed entries).

Sub-pathway: FAD from FMN
Step 1 of 1: FAD synthase (EC 2.7.7.2); riboflavin kinase (EC 2.7.1.26). Genes: SAMN05660776_1350 (A0A1T5BN86)
  FMN + ATP + H(+) = FAD + diphosphate [RHEA:17237]
  riboflavin + ATP = FMN + ADP + H(+) [RHEA:14357]
